One subsystem of AGORA2 Pseudomonas mendocina EGD AQ5, a genome-scale metabolic model of Pseudomonas mendocina EGD AQ5, version 2.01: 9 reactions and 9 genes.
Reactions are grouped by the subsystem they have in other AGORA2 strains.

1. Ferrochelatase, Cytosol
   Fe2+ + Protoporphyrin -> 2 H+ + Protoheme  (cytoplasm)
   Genes: O203_RS30990

2. Heme O synthase, EC 2.5.1.-
   Farnesyl diphosphate + H2O + Protoheme -> Heme O + Diphosphate  (cytoplasm)
   Genes: O203_RS33260 or O203_RS26360

3. glutamate-1-semialdehyde aminotransferase, EC 5.4.3.8
   L-Glutamate 1-semialdehyde <-> 5-Amino-4-oxopentanoate  (cytoplasm)
   Genes: O203_RS40085

4. Porphobilinogen Synthase, EC 4.2.1.24
   2 5-Amino-4-oxopentanoate -> 2 H2O + H+ + Porphobilinogen  (cytoplasm)
   Genes: O203_RS27305

5. Hydroxymethylbilane Synthase, EC 2.5.1.61, 4.3.1.8
   H2O + 4 Porphobilinogen -> Hydroxymethylbilane + 4 Ammonium  (cytoplasm)
   Genes: O203_RS27205

6. Uroporphyrinogen-Iii Synthase, EC 4.2.1.75
   Hydroxymethylbilane -> H2O + Uroporphyrinogen III  (cytoplasm)
   Genes: O203_RS27210

7. Uroporphyrinogen Decarboxylase (Uroporphyrinogen Iii), EC 4.1.1.37
   4 H+ + Uroporphyrinogen III -> 4 CO2 + Coproporphyrinogen III  (cytoplasm)
   Genes: O203_RS28445

8. Coproporphyrinogen Oxidase (O2 Required), EC 1.3.3.3
   Coproporphyrinogen III + 2 H+ + O2 -> 2 CO2 + 2 H2O + Protoporphyrinogen IX  (cytoplasm)
   Genes: O203_RS25890

9. uroporphyrinogen decarboxylase (uroporphyrinogen I), EC 4.1.1.37
   UroporphyrinogenI + 4 H+ -> 4 CO2 + Coproporphyrinogen I  (cytoplasm)
   Genes: O203_RS28445

Subsystem: Heme synthesis